Organism: Polaribacter haliotis. Proteins placed by automatic annotation (unreviewed entries).

Sub-pathway: UMP from uridine
Step 1 of 1: uridine/cytidine kinase (EC 2.7.1.48). Genes: udk (H9I45_06215, A0A7L8AJ58)
  cytidine + ATP = CMP + ADP + H(+) [RHEA:24674]
  uridine + ATP = UMP + ADP + H(+) [RHEA:16825]

Pathway: UMP biosynthesis via salvage pathway (pyrimidine metabolism) in Polaribacter haliotis.
